L-lysine biosynthesis via DAP pathway in Nocardiopsis flavescens

Class: Amino-acid biosynthesis. Proteins placed by automatic annotation (unreviewed entries).

Sub-pathway: (S)-tetrahydrodipicolinate from L-aspartate
Step 1 of 4: aspartate kinase (EC 2.7.2.4). Genes: SAMN05421803_11557 (A0A1M6QGZ9)
  L-aspartate + ATP = 4-phospho-L-aspartate + ADP [RHEA:23776]
Step 2 of 4: aspartate-semialdehyde dehydrogenase (EC 1.2.1.11). Genes: asd (SAMN05421803_11556, A0A1M6QH44)
  L-aspartate 4-semialdehyde + phosphate + NADP(+) = 4-phospho-L-aspartate + NADPH + H(+) [RHEA:24284]
Step 3 of 4: 4-hydroxy-tetrahydrodipicolinate synthase (EC 4.3.3.7). Genes: dapA (SAMN05421803_102182, A0A1M6E788)
  L-aspartate 4-semialdehyde + pyruvate = (2S,4S)-4-hydroxy-2,3,4,5-tetrahydrodipicolinate + H2O + H(+) [RHEA:34171]
Step 4 of 4: 4-hydroxy-tetrahydrodipicolinate reductase (EC 1.17.1.8). Genes: dapB (SAMN05421803_102178, A0A1M6E6W6)
  (S)-2,3,4,5-tetrahydrodipicolinate + NADP(+) + H2O = (2S,4S)-4-hydroxy-2,3,4,5-tetrahydrodipicolinate + NADPH + H(+) [RHEA:35331]
  (S)-2,3,4,5-tetrahydrodipicolinate + NAD(+) + H2O = (2S,4S)-4-hydroxy-2,3,4,5-tetrahydrodipicolinate + NADH + H(+) [RHEA:35323]

Sub-pathway: DL-2,6-diaminopimelate from LL-2,6-diaminopimelate
Step 1 of 1: diaminopimelate epimerase (EC 5.1.1.7). Genes: dapF (SAMN05421803_102212, A0A1M6EAD9)
  (2S,6S)-2,6-diaminopimelate = meso-2,6-diaminopimelate [RHEA:15393]

Sub-pathway: L-lysine from DL-2,6-diaminopimelate
Step 1 of 1: diaminopimelate decarboxylase (EC 4.1.1.20). Genes: lysA (SAMN05421803_10768, A0A1M6K7E5)
  meso-2,6-diaminopimelate + H(+) = L-lysine + CO2 [RHEA:15101]
